MapMan bin: Amino acid metabolism > biosynthesis > pyruvate family > pyruvate-derived amino acids
Species: Trochodendron aralioides
Database: MapMan bin assignment (PLAZA 5.0)
Identifier: 4.1.3.2
Parent bin: Amino acid metabolism > biosynthesis > pyruvate family
Child terms with annotated genes: Amino acid metabolism > biosynthesis > pyruvate family > pyruvate-derived amino acids > acetolactate synthase complex (5); Amino acid metabolism > biosynthesis > pyruvate family > pyruvate-derived amino acids > ketol-acid reductoisomerase (2); Amino acid metabolism > biosynthesis > pyruvate family > pyruvate-derived amino acids > dihydroxy-acid dehydratase (2); Amino acid metabolism > biosynthesis > pyruvate family > pyruvate-derived amino acids > valine/leucine/isoleucine aminotransferase (7); Amino acid metabolism > biosynthesis > pyruvate family > pyruvate-derived amino acids > leucine (8)

Amino acid metabolism > biosynthesis > pyruvate family > pyruvate-derived amino acids > acetolactate synthase complex (5):
TAR362G1024 TAR371G0575 TAR158G0002 TAR153G0005 TAR629G0881

Amino acid metabolism > biosynthesis > pyruvate family > pyruvate-derived amino acids > ketol-acid reductoisomerase (2):
TAR629G0390, TAR627G1025

Amino acid metabolism > biosynthesis > pyruvate family > pyruvate-derived amino acids > dihydroxy-acid dehydratase (2):
TAR365G0531 TAR624G0299

Amino acid metabolism > biosynthesis > pyruvate family > pyruvate-derived amino acids > valine/leucine/isoleucine aminotransferase (7):
TAR376G0429 TAR381G0323 TAR381G1340 TAR383G0310 TAR406G0008 TAR628G0484 TAR636G2968

Amino acid metabolism > biosynthesis > pyruvate family > pyruvate-derived amino acids > leucine (8):
TAR362G0704 TAR362G0863 TAR625G0460 TAR628G0485 TAR629G1833 TAR633G1760 TAR636G1834 TAR636G1963
